Clusters of the STRING functional association network
Organism: Nesiotobacter exalbescens

Glutamate synthase activity, and Glutamate dehydrogenase [NAD(P)+] activity: OKL45411.1 (5-oxoprolinase); OKL44487.1 (Glutamate synthase); OKL43988.1 (Amino acid dehydrogenase); gltD (Glutamate synthase is composed of subunits alpha and beta); OKL44011.1 (Glutamate synthase subunit alpha)
Aldehyde dehydrogenase domain, and Polyamine metabolic process: OKL42342.1 (Glutamine synthetase); OKL45665.1 (NAD-dependent succinate-semialdehyde dehydrogenase); OKL45315.1 (Hypothetical protein); OKL45064.1 (Gamma-butyrobetaine hydroxylase); OKL45149.1 (Diaminobutyrate--2-oxoglutarate transaminase); gabD (Succinate-semialdehyde dehydrogenase (NADP(+))); OKL44536.1 (Aldehyde dehydrogenase); OKL43809.1 (Hypothetical protein); OKL43132.1 (Oxidoreductase); OKL43148.1 (Saccharopine dehydrogenase); OKL43150.1 (Methylmalonate-semialdehyde dehydrogenase (acylating)); OKL42402.1 (Oxidoreductase); OKL42552.1 (NADPH:quinone dehydrogenase); OKL42663.1 (Aldehyde dehydrogenase)
Aldehyde dehydrogenase domain, and GBBH-like, N-terminal domain superfamily: OKL45665.1 (NAD-dependent succinate-semialdehyde dehydrogenase); OKL45064.1 (Gamma-butyrobetaine hydroxylase); OKL45149.1 (Diaminobutyrate--2-oxoglutarate transaminase); OKL43809.1 (Hypothetical protein); OKL43132.1 (Oxidoreductase); OKL43150.1 (Methylmalonate-semialdehyde dehydrogenase (acylating)); OKL42552.1 (NADPH:quinone dehydrogenase); OKL42663.1 (Aldehyde dehydrogenase)
Mixed, incl. ICL/PEPM domain, and Citrate synthase: OKL42754.1 (Methylisocitrate lyase); OKL42755.1 (Catalyzes the synthesis of 2-methylcitrate from propionyl-CoA and oxal); OKL42756.1 (2-methylcitrate dehydratase); OKL42757.1 (Hypothetical protein); OKL42758.1 (Cro/Cl family transcriptional regulator)
Mixed, incl. Butanoate metabolism, and Oxidoreductase activity, acting on the CH-CH group of donors, with a flavin as acceptor: OKL42324.1 (enoyl-CoA hydratase); OKL42333.1 (acetyl-CoA acetyltransferase); OKL45777.1 (Polyketide synthase); OKL45837.1 (acyl-CoA dehydrogenase); OKL45785.1 (3-oxoacyl-ACP reductase); OKL45786.1 (Nodulation protein NodN); OKL45787.1 (3-oxoacyl-ACP reductase); OKL45838.1 (Aminoglycoside phosphotransferase); OKL45686.1 (Catalyzes the thiolytic cleavage of beta-ketoadipyl-CoA to succinate a); OKL44995.1 (3-hydroxyacyl-CoA dehydrogenase); OKL44970.1 (2-(1,2-epoxy-1,2-dihydrophenyl)acetyl-CoA isomerase); OKL44972.1 (Catalyzes the thiolytic cleavage of beta-ketoadipyl-CoA to succinate a); OKL44980.1 (acyl-CoA dehydrogenase); OKL44817.1 (Dihydrolipoamide acetyltransferase); OKL44869.1 (crotonyl-CoA carboxylase/reductase); OKL44952.1 (acetyl-CoA acetyltransferase); OKL44781.1 (Hypothetical protein); lcdH (3-hydroxyacyl-CoA dehydrogenase); OKL44509.1 (beta-ketoacyl-ACP reductase); OKL44510.1 (acetyl-CoA acetyltransferase); OKL44533.1 (enoyl-CoA hydratase); OKL44537.1 (acyl-CoA dehydrogenase); OKL44721.1 (3-hydroxybutyryl-CoA dehydrogenase); OKL44624.1 (Electron transfer flavoprotein subunit beta); OKL44625.1 (Electron transfer flavoprotein subunit beta); prpE (Catalyzes the formation of propionyl-CoA using propionate as a substra); A3843_11130 (Tetracycline resistance MFS efflux pump); OKL44113.1 (hydroxymethylglutaryl-CoA lyase); OKL44115.1 (3-methylcrotonyl-CoA carboxylase); OKL44116.1 (methylcrotonoyl-CoA carboxylase); OKL44117.1 (isovaleryl-CoA dehydrogenase); OKL43552.1 (biotin--[acetyl-CoA-carboxylase] ligase); OKL43631.1 (enoyl-CoA hydratase); OKL43636.1 (acetyl-CoA acetyltransferase); OKL43659.1 (3-hydroxyisobutyrate dehydrogenase); OKL43661.1 (3-hydroxyisobutyryl-CoA hydrolase); OKL43662.1 (acyl-CoA dehydrogenase); OKL42807.1 (methylmalonyl-CoA carboxyltransferase); OKL42869.1 (acetyl/propionyl-CoA carboxylase subuit alpha); OKL42848.1 (DNA alkylation response protein); OKL42450.1 (NADP-dependent oxidoreductase); OKL42546.1 (Electron transfer flavoprotein-ubiquinone oxidoreductase); OKL42581.1 (acyl-CoA dehydrogenase); OKL42582.1 (enoyl-CoA hydratase); OKL42626.1 (3-hydroxyacyl-CoA dehydrogenase); OKL42627.1 (acetyl-CoA acetyltransferase); OKL42628.1 (acyl-CoA dehydrogenase)
Mixed, incl. Valine, leucine and isoleucine degradation, and Enoyl-CoA hydratase/isomerase: OKL42324.1 (enoyl-CoA hydratase); OKL42333.1 (acetyl-CoA acetyltransferase); OKL45777.1 (Polyketide synthase); OKL45686.1 (Catalyzes the thiolytic cleavage of beta-ketoadipyl-CoA to succinate a); OKL44995.1 (3-hydroxyacyl-CoA dehydrogenase); OKL44970.1 (2-(1,2-epoxy-1,2-dihydrophenyl)acetyl-CoA isomerase); OKL44972.1 (Catalyzes the thiolytic cleavage of beta-ketoadipyl-CoA to succinate a); OKL44980.1 (acyl-CoA dehydrogenase); OKL44817.1 (Dihydrolipoamide acetyltransferase); OKL44869.1 (crotonyl-CoA carboxylase/reductase); OKL44952.1 (acetyl-CoA acetyltransferase); OKL44781.1 (Hypothetical protein); lcdH (3-hydroxyacyl-CoA dehydrogenase); OKL44509.1 (beta-ketoacyl-ACP reductase); OKL44510.1 (acetyl-CoA acetyltransferase); OKL44533.1 (enoyl-CoA hydratase); OKL44537.1 (acyl-CoA dehydrogenase); OKL44721.1 (3-hydroxybutyryl-CoA dehydrogenase); OKL44624.1 (Electron transfer flavoprotein subunit beta); OKL44625.1 (Electron transfer flavoprotein subunit beta); prpE (Catalyzes the formation of propionyl-CoA using propionate as a substra); A3843_11130 (Tetracycline resistance MFS efflux pump); OKL44113.1 (hydroxymethylglutaryl-CoA lyase); OKL44115.1 (3-methylcrotonyl-CoA carboxylase); OKL44116.1 (methylcrotonoyl-CoA carboxylase); OKL44117.1 (isovaleryl-CoA dehydrogenase); OKL43552.1 (biotin--[acetyl-CoA-carboxylase] ligase); OKL43631.1 (enoyl-CoA hydratase); OKL43636.1 (acetyl-CoA acetyltransferase); OKL43659.1 (3-hydroxyisobutyrate dehydrogenase); OKL43661.1 (3-hydroxyisobutyryl-CoA hydrolase); OKL43662.1 (acyl-CoA dehydrogenase); OKL42807.1 (methylmalonyl-CoA carboxyltransferase); OKL42869.1 (acetyl/propionyl-CoA carboxylase subuit alpha); OKL42848.1 (DNA alkylation response protein); OKL42546.1 (Electron transfer flavoprotein-ubiquinone oxidoreductase); OKL42581.1 (acyl-CoA dehydrogenase); OKL42582.1 (enoyl-CoA hydratase); OKL42626.1 (3-hydroxyacyl-CoA dehydrogenase); OKL42627.1 (acetyl-CoA acetyltransferase); OKL42628.1 (acyl-CoA dehydrogenase)
Mixed, incl. Enoyl-CoA hydratase/isomerase, and Oxidoreductase activity, acting on the CH-CH group of donors, with a flavin as acceptor: OKL42324.1 (enoyl-CoA hydratase); OKL42333.1 (acetyl-CoA acetyltransferase); OKL45777.1 (Polyketide synthase); OKL45686.1 (Catalyzes the thiolytic cleavage of beta-ketoadipyl-CoA to succinate a); OKL44995.1 (3-hydroxyacyl-CoA dehydrogenase); OKL44970.1 (2-(1,2-epoxy-1,2-dihydrophenyl)acetyl-CoA isomerase); OKL44972.1 (Catalyzes the thiolytic cleavage of beta-ketoadipyl-CoA to succinate a); OKL44980.1 (acyl-CoA dehydrogenase); OKL44952.1 (acetyl-CoA acetyltransferase); OKL44781.1 (Hypothetical protein); lcdH (3-hydroxyacyl-CoA dehydrogenase); OKL44533.1 (enoyl-CoA hydratase); OKL44537.1 (acyl-CoA dehydrogenase); OKL44721.1 (3-hydroxybutyryl-CoA dehydrogenase); OKL44624.1 (Electron transfer flavoprotein subunit beta); OKL44625.1 (Electron transfer flavoprotein subunit beta); A3843_11130 (Tetracycline resistance MFS efflux pump); OKL44113.1 (hydroxymethylglutaryl-CoA lyase); OKL44115.1 (3-methylcrotonyl-CoA carboxylase); OKL44116.1 (methylcrotonoyl-CoA carboxylase); OKL44117.1 (isovaleryl-CoA dehydrogenase); OKL43552.1 (biotin--[acetyl-CoA-carboxylase] ligase); OKL43631.1 (enoyl-CoA hydratase); OKL43636.1 (acetyl-CoA acetyltransferase); OKL43662.1 (acyl-CoA dehydrogenase); OKL42807.1 (methylmalonyl-CoA carboxyltransferase); OKL42869.1 (acetyl/propionyl-CoA carboxylase subuit alpha); OKL42848.1 (DNA alkylation response protein); OKL42546.1 (Electron transfer flavoprotein-ubiquinone oxidoreductase); OKL42581.1 (acyl-CoA dehydrogenase); OKL42582.1 (enoyl-CoA hydratase); OKL42626.1 (3-hydroxyacyl-CoA dehydrogenase); OKL42627.1 (acetyl-CoA acetyltransferase); OKL42628.1 (acyl-CoA dehydrogenase)
Mixed, incl. Enoyl-CoA hydratase/isomerase, and Oxidoreductase activity, acting on the CH-CH group of donors, with a flavin as acceptor: OKL45777.1 (Polyketide synthase); OKL45686.1 (Catalyzes the thiolytic cleavage of beta-ketoadipyl-CoA to succinate a); OKL44995.1 (3-hydroxyacyl-CoA dehydrogenase); OKL44970.1 (2-(1,2-epoxy-1,2-dihydrophenyl)acetyl-CoA isomerase); OKL44972.1 (Catalyzes the thiolytic cleavage of beta-ketoadipyl-CoA to succinate a); OKL44980.1 (acyl-CoA dehydrogenase); OKL44952.1 (acetyl-CoA acetyltransferase); OKL44781.1 (Hypothetical protein); lcdH (3-hydroxyacyl-CoA dehydrogenase); OKL44533.1 (enoyl-CoA hydratase); OKL44537.1 (acyl-CoA dehydrogenase); OKL44721.1 (3-hydroxybutyryl-CoA dehydrogenase); OKL44624.1 (Electron transfer flavoprotein subunit beta); OKL44625.1 (Electron transfer flavoprotein subunit beta); OKL43631.1 (enoyl-CoA hydratase); OKL43636.1 (acetyl-CoA acetyltransferase); OKL43662.1 (acyl-CoA dehydrogenase); OKL42848.1 (DNA alkylation response protein); OKL42546.1 (Electron transfer flavoprotein-ubiquinone oxidoreductase); OKL42581.1 (acyl-CoA dehydrogenase); OKL42582.1 (enoyl-CoA hydratase); OKL42626.1 (3-hydroxyacyl-CoA dehydrogenase); OKL42627.1 (acetyl-CoA acetyltransferase); OKL42628.1 (acyl-CoA dehydrogenase)
Enoyl-CoA hydratase/isomerase, and Thiolase, active site: OKL45777.1 (Polyketide synthase); OKL45686.1 (Catalyzes the thiolytic cleavage of beta-ketoadipyl-CoA to succinate a); OKL44995.1 (3-hydroxyacyl-CoA dehydrogenase); OKL44970.1 (2-(1,2-epoxy-1,2-dihydrophenyl)acetyl-CoA isomerase); OKL44972.1 (Catalyzes the thiolytic cleavage of beta-ketoadipyl-CoA to succinate a); OKL44952.1 (acetyl-CoA acetyltransferase); OKL44781.1 (Hypothetical protein); lcdH (3-hydroxyacyl-CoA dehydrogenase); OKL44533.1 (enoyl-CoA hydratase); OKL44537.1 (acyl-CoA dehydrogenase); OKL44721.1 (3-hydroxybutyryl-CoA dehydrogenase); OKL43631.1 (enoyl-CoA hydratase); OKL43636.1 (acetyl-CoA acetyltransferase); OKL43662.1 (acyl-CoA dehydrogenase); OKL42848.1 (DNA alkylation response protein); OKL42582.1 (enoyl-CoA hydratase); OKL42626.1 (3-hydroxyacyl-CoA dehydrogenase); OKL42627.1 (acetyl-CoA acetyltransferase); OKL42628.1 (acyl-CoA dehydrogenase)
NAD+ binding, and Beta-ketoacyl synthase, N-terminal domain: OKL45777.1 (Polyketide synthase); OKL44995.1 (3-hydroxyacyl-CoA dehydrogenase); OKL44970.1 (2-(1,2-epoxy-1,2-dihydrophenyl)acetyl-CoA isomerase); OKL44972.1 (Catalyzes the thiolytic cleavage of beta-ketoadipyl-CoA to succinate a); OKL44952.1 (acetyl-CoA acetyltransferase); OKL44781.1 (Hypothetical protein); lcdH (3-hydroxyacyl-CoA dehydrogenase); OKL44721.1 (3-hydroxybutyryl-CoA dehydrogenase); OKL43631.1 (enoyl-CoA hydratase); OKL43662.1 (acyl-CoA dehydrogenase); OKL42626.1 (3-hydroxyacyl-CoA dehydrogenase); OKL42627.1 (acetyl-CoA acetyltransferase); OKL42628.1 (acyl-CoA dehydrogenase)
NAD+ binding, and Beta-ketoacyl synthase, N-terminal domain: OKL45777.1 (Polyketide synthase); OKL44995.1 (3-hydroxyacyl-CoA dehydrogenase); OKL44972.1 (Catalyzes the thiolytic cleavage of beta-ketoadipyl-CoA to succinate a); lcdH (3-hydroxyacyl-CoA dehydrogenase); OKL42626.1 (3-hydroxyacyl-CoA dehydrogenase); OKL42627.1 (acetyl-CoA acetyltransferase); OKL42628.1 (acyl-CoA dehydrogenase)
Electron transfer flavoprotein domain, and Acyl-CoA dehydrogenase, C-terminal domain: OKL44980.1 (acyl-CoA dehydrogenase); OKL44624.1 (Electron transfer flavoprotein subunit beta); OKL44625.1 (Electron transfer flavoprotein subunit beta); OKL42546.1 (Electron transfer flavoprotein-ubiquinone oxidoreductase); OKL42581.1 (acyl-CoA dehydrogenase)
propionyl-CoA carboxylase activity, and Oxo-acid-lyase activity: A3843_11130 (Tetracycline resistance MFS efflux pump); OKL44113.1 (hydroxymethylglutaryl-CoA lyase); OKL44115.1 (3-methylcrotonyl-CoA carboxylase); OKL44116.1 (methylcrotonoyl-CoA carboxylase); OKL44117.1 (isovaleryl-CoA dehydrogenase)
MaoC like domain, and KR domain: OKL45837.1 (acyl-CoA dehydrogenase); OKL45785.1 (3-oxoacyl-ACP reductase); OKL45786.1 (Nodulation protein NodN); OKL45787.1 (3-oxoacyl-ACP reductase); OKL45838.1 (Aminoglycoside phosphotransferase)
Small ribosomal subunit, and rRNA-binding: rpsD (30S ribosomal protein S4); rpsO (30S ribosomal protein S15); rpsP (30S ribosomal protein S16); rpsB (30S ribosomal protein S2); rpsI (30S ribosomal protein S9); rpsG (30S ribosomal protein S7); rpsJ (Elongation factor Tu); rpsS (30S ribosomal protein S19); rpsC (30S ribosomal protein S3); rpsQ (30S ribosomal protein S17); rpsN (30S ribosomal protein S14); rpsH (30S ribosomal protein S8); rpsE (30S ribosomal protein S5); rpsM (30S ribosomal protein S13); rpsK (30S ribosomal protein S11); infA (Translation initiation factor IF-1)
Fatty acid biosynthesis, and Acyl transferase: OKL42747.1 (Beta-ketoacyl-[acyl-carrier-protein] synthase II); accA (acetyl-CoA carboxylase carboxyltransferase subunit alpha); OKL44219.1 (Oxidoreductase); OKL44319.1 (Short-chain dehydrogenase); accD (acetyl-CoA carboxylase subunit beta); fabA (beta-hydroxydecanoyl-ACP dehydratase); OKL44587.1 (FabB, beta-Ketoacyl-ACP synthase I, KASI); OKL44588.1 (enoyl-ACP reductase); OKL43586.1 (acetyl-CoA carboxylase, biotin carboxyl carrier protein); OKL43587.1 (acetyl-CoA carboxylase biotin carboxylase subunit); fabH (3-oxoacyl-ACP synthase); plsX (Phosphate acyltransferase); OKL42994.1 (Beta-ketoacyl-[acyl-carrier-protein] synthase II); acpP (Acyl carrier protein); OKL42996.1 (beta-ketoacyl-ACP reductase); OKL42997.1 (Malonyl CoA-acyl carrier protein transacylase); OKL42565.1 (enoyl-ACP reductase)
Fatty acid biosynthesis: OKL42747.1 (Beta-ketoacyl-[acyl-carrier-protein] synthase II); accA (acetyl-CoA carboxylase carboxyltransferase subunit alpha); accD (acetyl-CoA carboxylase subunit beta); fabA (beta-hydroxydecanoyl-ACP dehydratase); OKL44587.1 (FabB, beta-Ketoacyl-ACP synthase I, KASI); OKL44588.1 (enoyl-ACP reductase); OKL43586.1 (acetyl-CoA carboxylase, biotin carboxyl carrier protein); OKL43587.1 (acetyl-CoA carboxylase biotin carboxylase subunit); OKL42994.1 (Beta-ketoacyl-[acyl-carrier-protein] synthase II); acpP (Acyl carrier protein); OKL42997.1 (Malonyl CoA-acyl carrier protein transacylase); OKL42565.1 (enoyl-ACP reductase)
Fatty acid synthase activity: OKL42747.1 (Beta-ketoacyl-[acyl-carrier-protein] synthase II); fabA (beta-hydroxydecanoyl-ACP dehydratase); OKL44587.1 (FabB, beta-Ketoacyl-ACP synthase I, KASI); OKL44588.1 (enoyl-ACP reductase); OKL42997.1 (Malonyl CoA-acyl carrier protein transacylase)
Mixed, incl. Small ribosomal subunit, and K Homology domain, type 2: rpsD (30S ribosomal protein S4); rpsG (30S ribosomal protein S7); rpsJ (Elongation factor Tu); rpsS (30S ribosomal protein S19); rpsC (30S ribosomal protein S3); rpsQ (30S ribosomal protein S17); rpsE (30S ribosomal protein S5); rpsM (30S ribosomal protein S13); infA (Translation initiation factor IF-1)
Mixed, incl. Poly-hydroxybutyrate metabolic process, and MaoC like domain: OKL44897.1 (Polyhydroxyalkanoate synthesis repressor PhaR); OKL44898.1 (beta-ketoacyl-ACP reductase); OKL44191.1 (Hypothetical protein); OKL44554.1 (Esterase); OKL43844.1 (Poly-beta-hydroxybutyrate polymerase); OKL43623.1 (Class I poly(R)-hydroxyalkanoic acid synthase); OKL42464.1 (Acyl dehydratase)
Methylmalonyl-CoA mutase, and Glyoxalase-like domain: OKL42767.1 (Glyoxalase); OKL45738.1 (ATPase/protein kinase); OKL45744.1 (methylmalonyl-CoA mutase); OKL45764.1 (methylmalonyl-CoA mutase); OKL43550.1 (methylmalonyl-CoA epimerase)
Mixed, incl. Degradation of aromatic compounds, and Coenzyme A transferase: OKL42347.1 (succinyl-CoA--3-ketoacid-CoA transferase); OKL42348.1 (succinyl-CoA--3-ketoacid-CoA transferase); OKL42296.1 (Alcohol dehydrogenase); OKL45767.1 (Alkane 1-monooxygenase); OKL45680.1 (Catalyzes the formation of protocatechuate from 4-hydroxybenzoate); OKL45681.1 (3-oxoadipate enol-lactonase); OKL45682.1 (4-carboxymuconolactone decarboxylase); OKL45683.1 (Protocatechuate 3,4-dioxygenase subunit beta); OKL45759.1 (Protocatechuate 3,4-dioxygenase subunit alpha); OKL45684.1 (3-oxoadipate--succinyl-CoA transferase subunit A); OKL45685.1 (3-oxoadipate--succinyl-CoA transferase subunit B); OKL45687.1 (Hypothetical protein); OKL45577.1 (Bifunctional acetaldehyde-CoA/alcohol dehydrogenase); OKL45118.1 (Hydrolase); OKL44881.1 (C-5 sterol desaturase); OKL44272.1 (Hypothetical protein); OKL44620.1 (L-threonine dehydrogenase); OKL43299.1 (S-formylglutathione hydrolase); OKL43300.1 (S-(hydroxymethyl)glutathione dehydrogenase/class III alcohol dehydroge); OKL43312.1 (Alcohol dehydrogenase); OKL42964.1 (ferredoxin--NADP(+) reductase); OKL42885.1 (Hypothetical protein); OKL42686.1 (Converts acetoacetate to acetone and carbon dioxide)
Mixed, incl. Naphthalene degradation, and Steroid biosynthesis: OKL45767.1 (Alkane 1-monooxygenase); OKL45577.1 (Bifunctional acetaldehyde-CoA/alcohol dehydrogenase); OKL44881.1 (C-5 sterol desaturase); OKL44272.1 (Hypothetical protein); OKL44620.1 (L-threonine dehydrogenase); OKL43299.1 (S-formylglutathione hydrolase); OKL43300.1 (S-(hydroxymethyl)glutathione dehydrogenase/class III alcohol dehydroge); OKL43312.1 (Alcohol dehydrogenase); OKL42964.1 (ferredoxin--NADP(+) reductase); OKL42885.1 (Hypothetical protein)
Ethanol metabolic process, and Iron-type alcohol dehydrogenase-like: OKL45577.1 (Bifunctional acetaldehyde-CoA/alcohol dehydrogenase); OKL44620.1 (L-threonine dehydrogenase); OKL43299.1 (S-formylglutathione hydrolase); OKL43300.1 (S-(hydroxymethyl)glutathione dehydrogenase/class III alcohol dehydroge); OKL43312.1 (Alcohol dehydrogenase)
Riboflavin synthase-like beta-barrel, and Steroid biosynthesis: OKL45767.1 (Alkane 1-monooxygenase); OKL44881.1 (C-5 sterol desaturase); OKL44272.1 (Hypothetical protein); OKL42964.1 (ferredoxin--NADP(+) reductase); OKL42885.1 (Hypothetical protein)
Mixed, incl. Coenzyme A transferase, and Dioxygenase: OKL42347.1 (succinyl-CoA--3-ketoacid-CoA transferase); OKL42348.1 (succinyl-CoA--3-ketoacid-CoA transferase); OKL45680.1 (Catalyzes the formation of protocatechuate from 4-hydroxybenzoate); OKL45681.1 (3-oxoadipate enol-lactonase); OKL45682.1 (4-carboxymuconolactone decarboxylase); OKL45683.1 (Protocatechuate 3,4-dioxygenase subunit beta); OKL45759.1 (Protocatechuate 3,4-dioxygenase subunit alpha); OKL45684.1 (3-oxoadipate--succinyl-CoA transferase subunit A); OKL45685.1 (3-oxoadipate--succinyl-CoA transferase subunit B); OKL45687.1 (Hypothetical protein); OKL42686.1 (Converts acetoacetate to acetone and carbon dioxide)
Dioxygenase, and Intramolecular lyase activity: OKL45681.1 (3-oxoadipate enol-lactonase); OKL45682.1 (4-carboxymuconolactone decarboxylase); OKL45683.1 (Protocatechuate 3,4-dioxygenase subunit beta); OKL45759.1 (Protocatechuate 3,4-dioxygenase subunit alpha); OKL45687.1 (Hypothetical protein)
Mixed, incl. Monocarboxylic acid transport, and Thiolase, conserved site: OKL44120.1 (Cobalt ABC transporter); OKL43897.1 (ABC transporter permease); OKL43898.1 (BioY family transporter); OKL43899.1 (Hypothetical protein); OKL43900.1 (Hypothetical protein)
Mixed, incl. FAD-linked oxidase-like, C-terminal, and D-isomer specific 2-hydroxyacid dehydrogenase, NAD-binding domain: OKL45875.1 (Hydroxypyruvate reductase); OKL42379.1 (Glyoxylate reductase); OKL42278.1 (2-hydroxyhepta-2,4-diene-1,7-dioate isomerase); OKL45793.1 (Glycerate dehydrogenase); OKL45380.1 (Lactate dehydrogenase); OKL44187.1 (Glyoxylate/hydroxypyruvate reductase A); OKL44590.1 (D-glycerate dehydrogenase); lldD (Alpha-hydroxy-acid oxidizing enzyme); OKL43248.1 (Phosphoglycolate phosphatase); OKL42809.1 (HAD family hydrolase); OKL42433.1 (Hypothetical protein); OKL42435.1 (Glycolate oxidase subunit GlcD); OKL42436.1 (2-hydroxy-acid oxidase); OKL42437.1 (2-hydroxy-acid oxidase); OKL42564.1 (Hydroxyacid dehydrogenase); OKL42588.1 (Hypothetical protein)
Cysteine-rich domain, and FAD-linked oxidase-like, C-terminal: OKL42278.1 (2-hydroxyhepta-2,4-diene-1,7-dioate isomerase); OKL42433.1 (Hypothetical protein); OKL42435.1 (Glycolate oxidase subunit GlcD); OKL42436.1 (2-hydroxy-acid oxidase); OKL42437.1 (2-hydroxy-acid oxidase)
Phosphoglycolate phosphatase activity, and D-isomer specific 2-hydroxyacid dehydrogenase, NAD-binding domain: OKL45875.1 (Hydroxypyruvate reductase); OKL45793.1 (Glycerate dehydrogenase); OKL44187.1 (Glyoxylate/hydroxypyruvate reductase A); OKL44590.1 (D-glycerate dehydrogenase); OKL43248.1 (Phosphoglycolate phosphatase); OKL42809.1 (HAD family hydrolase); OKL42588.1 (Hypothetical protein)
Mixed, incl. succinate-CoA ligase activity, and Carbamate kinase: OKL43357.1 (Cysteine hydrolase); OKL43358.1 (glutamyl-tRNA amidotransferase); OKL43386.1 (Permease); OKL43359.1 (Carbamate kinase); OKL43360.1 (Hypothetical protein); OKL43361.1 (Hypothetical protein); OKL43362.1 (Hypothetical protein)
Mixed, incl. Glucose metabolic process, and Virion: OKL45192.1 (2-nitropropane dioxygenase); OKL45193.1 (Thioesterase); OKL45586.1 (Alcohol dehydrogenase); OKL45194.1 (HxlR family transcriptional regulator); OKL45195.1 (Hypothetical protein); OKL45590.1 (Glycine radical enzyme activase); OKL45234.1 (YjjI family glycine radical enzyme); OKL44818.1 (Pyridine nucleotide-disulfide oxidoreductase); OKL44744.1 (Formate transporter FocA); pflD (Glycyl radical enzyme); OKL44326.1 ([formate-C-acetyltransferase]-activating enzyme); OKL44327.1 (Spore coat protein); OKL43703.1 (Formate acetyltransferase); OKL43477.1 (Pyruvate formate-lyase 1-activating enzyme)
C-acetyltransferase activity, and Organic radical enzyme activase: OKL45590.1 (Glycine radical enzyme activase); OKL45234.1 (YjjI family glycine radical enzyme); OKL44744.1 (Formate transporter FocA); OKL43703.1 (Formate acetyltransferase); OKL43477.1 (Pyruvate formate-lyase 1-activating enzyme)
Mixed, incl. HxlR-like helix-turn-helix, and Pyridine nucleotide-disulphide oxidoreductase: OKL45192.1 (2-nitropropane dioxygenase); OKL45193.1 (Thioesterase); OKL45586.1 (Alcohol dehydrogenase); OKL45194.1 (HxlR family transcriptional regulator); OKL45195.1 (Hypothetical protein); OKL44818.1 (Pyridine nucleotide-disulfide oxidoreductase)
Mixed, incl. 3-oxoacid CoA-transferase, and Fatty acid synthase complex: OKL44503.1 (Carboxylesterase); OKL44504.1 (MFS transporter); fabV-2 (trans-2-enoyl-CoA reductase); OKL44506.1 (enoyl-CoA hydratase); OKL44507.1 (3-oxoacid CoA-transferase)
Mixed, incl. N-formylglutamate amidohydrolase, and SIS domain: OKL45644.1 (RpiR family transcriptional regulator); OKL45645.1 (Hypothetical protein); OKL45646.1 (C4-dicarboxylate ABC transporter); OKL45647.1 (C4-dicarboxylate ABC transporter); OKL45648.1 (C4-dicarboxylate ABC transporter)
Phenylalanine, tyrosine and tryptophan biosynthesis, and Histidine biosynthetic process: hisI (phosphoribosyl-AMP cyclohydrolase); OKL45435.1 (Hypothetical protein); OKL45627.1 (Aspartate aminotransferase); aroK (Shikimate kinase); aroB (3-dehydroquinate synthase); OKL44884.1 (Cyclohexadienyl dehydrogenase); hisC (Histidinol-phosphate transaminase); OKL44886.1 (Hypothetical protein); trpF (N-(5'-phosphoribosyl)anthranilate isomerase); OKL44259.1 (Aminobenzoate synthetase); aroA (3-phosphoshikimate 1-carboxyvinyltransferase); OKL44369.1 (Hypothetical protein); hisB (Imidazoleglycerol-phosphate dehydratase); hisH (Imidazole glycerol phosphate synthase subunit HisH); hisA (1-(5-phosphoribosyl)-5-((5- phosphoribosylamino)methylideneamino)imida); hisF (Imidazole glycerol phosphate synthase subunit HisF); hisE (phosphoribosyl-ATP diphosphatase); OKL44457.1 (Prephenate dehydratase); trpA (Tryptophan synthase subunit alpha); trpF-2 (N-(5'-phosphoribosyl)anthranilate isomerase); trpB (Tryptophan synthase subunit beta); aroE (Shikimate dehydrogenase); OKL44609.1 (Chorismate mutase); OKL44109.1 (Hypothetical protein); aroQ (3-dehydroquinate dehydratase); trpD (Anthranilate phosphoribosyltransferase); trpC (Indole-3-glycerol phosphate synthase); A3843_15110 (Histidine kinase); trpB-2 (Tryptophan synthase subunit beta); OKL43163.1 (Anthranilate synthase); OKL42441.1 (ATP phosphoribosyltransferase); OKL42442.1 (ATP phosphoribosyltransferase regulatory subunit); hisS (histidine--tRNA ligase); aroC (Chorismate synthase); hisD (Histidinol dehydrogenase)
Aromatic amino acid family biosynthetic process, and Chorismate mutase type II: OKL45627.1 (Aspartate aminotransferase); aroK (Shikimate kinase); aroB (3-dehydroquinate synthase); OKL44884.1 (Cyclohexadienyl dehydrogenase); hisC (Histidinol-phosphate transaminase); OKL44886.1 (Hypothetical protein); trpF (N-(5'-phosphoribosyl)anthranilate isomerase); OKL44259.1 (Aminobenzoate synthetase); aroA (3-phosphoshikimate 1-carboxyvinyltransferase); OKL44369.1 (Hypothetical protein); OKL44457.1 (Prephenate dehydratase); trpA (Tryptophan synthase subunit alpha); trpF-2 (N-(5'-phosphoribosyl)anthranilate isomerase); trpB (Tryptophan synthase subunit beta); aroE (Shikimate dehydrogenase); OKL44609.1 (Chorismate mutase); aroQ (3-dehydroquinate dehydratase); trpD (Anthranilate phosphoribosyltransferase); trpC (Indole-3-glycerol phosphate synthase); A3843_15110 (Histidine kinase); trpB-2 (Tryptophan synthase subunit beta); OKL43163.1 (Anthranilate synthase); aroC (Chorismate synthase)
